CTP biosynthesis via de novo pathway in Spiroplasma clarkii

Class: Pyrimidine metabolism. Proteins placed by automatic annotation (unreviewed entries).

Sub-pathway: UDP from UMP (UMPK route)
Step 1 of 1: UMP kinase (EC 2.7.4.22). Genes: pyrH (SCLAR_v1c10970, A0A1Y0L311)
  UMP + ATP = UDP + ADP [RHEA:24400]

Sub-pathway: CTP from UDP
Step 2 of 2: CTP synthase (glutamine hydrolyzing) (EC 6.3.4.2). Genes: pyrG (SCLAR_v1c13530, A0A2K8KMI3)
  UTP + L-glutamine + ATP + H2O = CTP + L-glutamate + ADP + phosphate + 2 H(+) [RHEA:26426]
  L-glutamine + H2O = L-glutamate + NH4(+) [RHEA:15889]
  UTP + NH4(+) + ATP = CTP + ADP + phosphate + 2 H(+) [RHEA:16597]
